Clusters of the STRING functional association network
Organism: Brachypodium distachyon

Mixed, incl. Ctr copper transporter, and Leucine-rich repeat - CC (cysteine-containing) subfamily: LOC100826916, LOC100821244, I1H134_BRADI, I1H4N5_BRADI, I1HAE1_BRADI
Mixed, incl. Cadmium ion transport, and Pigment accumulation in tissues: A0A0Q3EXY9, A0A0Q3FB04, A0A0Q3HN49, LOC100830270, LOC100844120, LOC100827033, I1GQC6_BRADI, I1GWN6_BRADI, I1GYS6_BRADI, I1H2I7_BRADI, I1H8C0_BRADI, I1HL88_BRADI, I1I1K7_BRADI, I1IDJ6_BRADI, I1IEJ8_BRADI, I1IH43_BRADI, I1IUG4_BRADI, I1IYG5_BRADI
Mixed, incl. Cadmium ion transport, and Pigment accumulation in tissues: A0A0Q3EXY9, A0A0Q3FB04, LOC100844120, I1GQC6_BRADI, I1GWN6_BRADI, I1H2I7_BRADI, I1H8C0_BRADI, I1I1K7_BRADI, I1IEJ8_BRADI, I1IH43_BRADI, I1IUG4_BRADI, I1IYG5_BRADI
P-type zinc transporter activity, and NRAMP family: I1GWN6_BRADI, I1H2I7_BRADI, I1H8C0_BRADI, I1IEJ8_BRADI, I1IH43_BRADI
Mixed, incl. NRAMP family, and Ferric-chelate reductase (NADH) activity: LOC100843941, LOC100826093, LOC100843916, A0A2K2CFY7, A0A2K2DK66, LOC100826619, I1GU54_BRADI, I1H2C8_BRADI, I1HAD3_BRADI, I1HFK7_BRADI, I1I6X5_BRADI, I1IIM3_BRADI, I1IX09_BRADI, I1J0X0_BRADI, I1J0X1_BRADI
Mixed, incl. Ferric-chelate reductase (NADH) activity, and Naringenin 3-dioxygenase activity: LOC100843941, LOC100826093, LOC100843916, I1HAD3_BRADI, I1IIM3_BRADI, I1J0X0_BRADI, I1J0X1_BRADI
NRAMP family, and Histone kinase activity: A0A2K2DK66, LOC100826619, I1HFK7_BRADI, I1I6X5_BRADI, I1IX09_BRADI
Nuclear speck: I1GR86_BRADI, I1GSC4_BRADI, I1H533_BRADI, I1HAJ1_BRADI, I1HLH5_BRADI
SANT  SWI3, ADA2, N-CoR and TFIIIB DNA-binding domains: LOC112269412, LOC100845090, LOC100835395, LOC100842747, A0A0Q3GHR8, LOC100827463, LOC100824143, A0A0Q3H3K8, A0A0Q3H4J1, LOC100824799, LOC112270741, LOC112270633, LOC100833140, A0A0Q3LJ83, A0A0Q3PDA0, LOC104583495, LOC100827361, LOC100837447, LOC100845496, A0A2K2D036, LOC100831444, LOC100829213, A0A2K2D472, LOC100843050, A0A2K2DEP0, LOC100826911, LOC100822397, I1GNX3_BRADI, I1GS26_BRADI, I1GTI5_BRADI, I1GU76_BRADI, I1GVC2_BRADI, I1H640_BRADI, I1H7P1_BRADI, I1HEN8_BRADI, I1HGP8_BRADI, I1HKE6_BRADI, I1HKU0_BRADI, I1HPS5_BRADI, I1HRB6_BRADI, I1HSP4_BRADI, I1HT97_BRADI, I1HVT5_BRADI, I1I777_BRADI, I1IAW9_BRADI, I1IF26_BRADI, I1IIQ5_BRADI, I1IJ63_BRADI, I1IJB4_BRADI, I1IMN8_BRADI, I1IQ43_BRADI, I1IT69_BRADI, I1IUV3_BRADI, I1IWF5_BRADI, I1IYH8_BRADI, I1J008_BRADI
SANT  SWI3, ADA2, N-CoR and TFIIIB DNA-binding domains: LOC112269412, LOC100845090, LOC100842747, A0A0Q3GHR8, LOC100827463, LOC100824143, A0A0Q3H3K8, A0A0Q3H4J1, LOC100824799, LOC112270741, LOC112270633, LOC100833140, A0A0Q3LJ83, A0A0Q3PDA0, LOC104583495, LOC100827361, LOC100845496, A0A2K2D036, LOC100831444, LOC100829213, A0A2K2D472, LOC100843050, A0A2K2DEP0, LOC100826911, LOC100822397, I1GNX3_BRADI, I1GS26_BRADI, I1GTI5_BRADI, I1GU76_BRADI, I1GVC2_BRADI, I1H640_BRADI, I1H7P1_BRADI, I1HEN8_BRADI, I1HGP8_BRADI, I1HKE6_BRADI, I1HKU0_BRADI, I1HPS5_BRADI, I1HRB6_BRADI, I1HSP4_BRADI, I1HT97_BRADI, I1HVT5_BRADI, I1IF26_BRADI, I1IIQ5_BRADI, I1IJ63_BRADI, I1IJB4_BRADI, I1IMN8_BRADI, I1IQ43_BRADI, I1IT69_BRADI, I1IUV3_BRADI, I1IWF5_BRADI, I1IYH8_BRADI
SANT  SWI3, ADA2, N-CoR and TFIIIB DNA-binding domains: LOC112269412, LOC100845090, LOC100842747, A0A0Q3GHR8, LOC100827463, A0A0Q3H3K8, LOC100824799, LOC112270741, LOC112270633, LOC100833140, A0A0Q3LJ83, LOC104583495, LOC100827361, LOC100845496, A0A2K2D036, LOC100831444, LOC100829213, A0A2K2D472, LOC100843050, A0A2K2DEP0, LOC100826911, I1GNX3_BRADI, I1GS26_BRADI, I1GTI5_BRADI, I1GU76_BRADI, I1GVC2_BRADI, I1H640_BRADI, I1H7P1_BRADI, I1HEN8_BRADI, I1HGP8_BRADI, I1HKE6_BRADI, I1HKU0_BRADI, I1HPS5_BRADI, I1HSP4_BRADI, I1HT97_BRADI, I1HVT5_BRADI, I1IF26_BRADI, I1IIQ5_BRADI, I1IJ63_BRADI, I1IJB4_BRADI, I1IMN8_BRADI, I1IT69_BRADI, I1IUV3_BRADI, I1IWF5_BRADI, I1IYH8_BRADI
SANT  SWI3, ADA2, N-CoR and TFIIIB DNA-binding domains: LOC112269412, LOC100845090, LOC100842747, A0A0Q3GHR8, LOC100827463, A0A0Q3H3K8, LOC100824799, LOC112270741, LOC112270633, A0A0Q3LJ83, LOC104583495, LOC100827361, LOC100845496, A0A2K2D036, LOC100831444, LOC100829213, A0A2K2D472, A0A2K2DEP0, LOC100826911, I1GNX3_BRADI, I1GS26_BRADI, I1GTI5_BRADI, I1GU76_BRADI, I1GVC2_BRADI, I1H640_BRADI, I1H7P1_BRADI, I1HGP8_BRADI, I1HKE6_BRADI, I1HKU0_BRADI, I1HPS5_BRADI, I1HSP4_BRADI, I1HVT5_BRADI, I1IJ63_BRADI, I1IJB4_BRADI, I1IMN8_BRADI, I1IT69_BRADI, I1IWF5_BRADI, I1IYH8_BRADI
MYB-like transcription factor EOBI/EOBII-like, plant, and SANT  SWI3, ADA2, N-CoR and TFIIIB DNA-binding domains: LOC112269412, LOC100845090, A0A0Q3GHR8, A0A0Q3H3K8, LOC112270741, LOC112270633, A0A0Q3LJ83, LOC104583495, A0A2K2D036, LOC100831444, LOC100829213, A0A2K2D472, A0A2K2DEP0, LOC100826911, I1GNX3_BRADI, I1GS26_BRADI, I1GU76_BRADI, I1GVC2_BRADI, I1HGP8_BRADI, I1HPS5_BRADI, I1HSP4_BRADI, I1HVT5_BRADI, I1IJ63_BRADI, I1IJB4_BRADI, I1IMN8_BRADI, I1IT69_BRADI, I1IWF5_BRADI
Mixed, incl. MYB-like transcription factor EOBI/EOBII-like, plant, and Regulation of cytokinesis: LOC112269412, LOC100845090, A0A0Q3GHR8, A0A0Q3H3K8, LOC112270633, A0A0Q3LJ83, LOC104583495, A0A2K2D036, LOC100831444, LOC100829213, A0A2K2DEP0, I1HGP8_BRADI, I1HVT5_BRADI, I1IJ63_BRADI, I1IJB4_BRADI
Mixed, incl. MYB-like transcription factor EOBI/EOBII-like, plant, and Regulation of cytokinesis: LOC112269412, A0A0Q3GHR8, LOC112270633, A0A0Q3LJ83, LOC104583495, A0A2K2D036, LOC100829213, I1HGP8_BRADI, I1HVT5_BRADI, I1IJB4_BRADI
Mixed, incl. Regulation of cytokinesis, and MYB-like transcription factor EOBI/EOBII-like, plant: A0A0Q3GHR8, A0A0Q3LJ83, LOC104583495, A0A2K2D036, I1IJB4_BRADI
Mixed, incl. Regulation of secondary cell wall biogenesis, and Regulation of cell morphogenesis involved in differentiation: LOC112270741, LOC100826911, I1GU76_BRADI, I1IMN8_BRADI, I1IWF5_BRADI
Mixed, incl. Methyl jasmonate esterase activity, and Regulation of cytokinesis: LOC100827463, LOC100824799, LOC100827361, I1GTI5_BRADI, I1H7P1_BRADI, I1HKE6_BRADI, I1HKU0_BRADI
Mixed, incl. F-box protein EID1-like, and AAA domain: A0A2K2CIT9, I1H077_BRADI, I1HEZ4_BRADI, I1HK66_BRADI, I1HWA4_BRADI
Mixed, incl. HCO3- transporter family, and Positive regulation of auxin mediated signaling pathway: C3SAD7_BRADI, I1H9G1_BRADI, I1I7J9_BRADI, I1ICT9_BRADI, I1IHF0_BRADI, I1J186_BRADI
Stomatal movement, and Positive regulation of response to water deprivation: A0A0Q3IJE6, I1H3V6_BRADI, I1I9H1_BRADI, I1IL28_BRADI, I1INP5_BRADI
Mixed, incl. SGNH hydrolase-type esterase domain, and NRT1/PTR family: LOC100835240, LOC100824371, I1GNM9_BRADI, I1H0X9_BRADI, I1HCW4_BRADI, I1HCW5_BRADI, I1HD90_BRADI, I1HL32_BRADI, I1HMR9_BRADI, I1HRY0_BRADI, I1I2B1_BRADI, I1I4K6_BRADI, I1I4K7_BRADI
Mixed, incl. Putative pre-16S rRNA nuclease, and SS18 family: I1GNM9_BRADI, I1H0X9_BRADI, I1HCW4_BRADI, I1HL32_BRADI, I1HRY0_BRADI
Mixed, incl. Putative RING-H2 finger protein ATL71-like, and E3 ubiquitin-protein ligase RING1-like: LOC100829735, LOC112268890, LOC100845743, I1GMH1_BRADI, I1GRY5_BRADI, I1H391_BRADI, I1H542_BRADI, I1H5N9_BRADI, I1HGY8_BRADI, I1HQR2_BRADI, I1IBQ7_BRADI
Mixed, incl. E3 ubiquitin-protein ligase RING1-like, and Regulation of stomatal movement: LOC100829735, LOC100845743, I1H391_BRADI, I1H542_BRADI, I1HQR2_BRADI
Mixed, incl. G0 and Early G1, and E2F Family: LOC112268697, A0A0Q3EW40, A0A0Q3FJJ7, LOC100844178, LOC100826444, A0A0Q3GP49, A0A0Q3GPI5, LOC100828267, A0A0Q3GWY2, A0A0Q3HG07, LOC100821858, A0A0Q3IJK5, A0A0Q3ILK5, A0A0Q3IWY6, LOC100823596, A0A0Q3K2I6, A0A0Q3KUQ8, LOC104583898, LOC100837384, LOC100823663, LOC100829559, A0A0Q3PBG8, LOC100834481, A0A2K2CG90, A0A2K2CIX4, LOC100829642, A0A2K2CKL8, A0A2K2CPN5, A0A2K2CPQ6, A0A2K2CUH1, A0A2K2DC69, A0A2K2DC78, A0A2K2DE62, LOC100827656, A0A2K2DMB1, A0A2K2DNM4, A0A2K2DP41, I1GZC3_BRADI, I1H364_BRADI, I1HHT8_BRADI, I1HNX2_BRADI, I1HPC3_BRADI, I1HQV4_BRADI, I1HWA9_BRADI, I1HX86_BRADI, I1HZH6_BRADI, I1HZY6_BRADI, I1I4A4_BRADI, I1I6L5_BRADI, I1I925_BRADI, I1IA39_BRADI, I1ICN1_BRADI, I1IGP0_BRADI, I1IIE8_BRADI, I1ILE8_BRADI, I1J1G9_BRADI
Mixed, incl. G0 and Early G1, and E2F Family: LOC112268697, A0A0Q3EW40, A0A0Q3FJJ7, LOC100844178, LOC100826444, A0A0Q3GPI5, LOC100828267, A0A0Q3GWY2, LOC100821858, A0A0Q3IWY6, LOC100823596, A0A0Q3K2I6, A0A0Q3KUQ8, LOC104583898, LOC100837384, LOC100823663, LOC100829559, A0A0Q3PBG8, LOC100834481, A0A2K2CG90, A0A2K2CIX4, LOC100829642, A0A2K2CKL8, A0A2K2CPN5, A0A2K2CPQ6, A0A2K2CUH1, A0A2K2DC78, A0A2K2DE62, LOC100827656, A0A2K2DMB1, A0A2K2DNM4, A0A2K2DP41, I1GZC3_BRADI, I1H364_BRADI, I1HHT8_BRADI, I1HNX2_BRADI, I1HPC3_BRADI, I1HQV4_BRADI, I1HWA9_BRADI, I1HX86_BRADI, I1HZH6_BRADI, I1HZY6_BRADI, I1I4A4_BRADI, I1I6L5_BRADI, I1I925_BRADI, I1IA39_BRADI, I1ICN1_BRADI, I1IGP0_BRADI, I1IIE8_BRADI, I1ILE8_BRADI, I1J1G9_BRADI
Mixed, incl. G0 and Early G1, and E2F Family: LOC112268697, A0A0Q3EW40, LOC100844178, LOC100826444, A0A0Q3GPI5, LOC100828267, A0A0Q3GWY2, LOC100821858, LOC100823596, A0A0Q3K2I6, A0A0Q3KUQ8, LOC104583898, LOC100837384, LOC100823663, LOC100829559, A0A0Q3PBG8, LOC100834481, A0A2K2CG90, A0A2K2CIX4, LOC100829642, A0A2K2CKL8, A0A2K2CPN5, A0A2K2CUH1, A0A2K2DC78, A0A2K2DE62, LOC100827656, A0A2K2DNM4, I1GZC3_BRADI, I1H364_BRADI, I1HHT8_BRADI, I1HNX2_BRADI, I1HPC3_BRADI, I1HQV4_BRADI, I1HWA9_BRADI, I1HX86_BRADI, I1HZH6_BRADI, I1HZY6_BRADI, I1I4A4_BRADI, I1I6L5_BRADI, I1I925_BRADI, I1IA39_BRADI, I1ICN1_BRADI, I1IGP0_BRADI, I1IIE8_BRADI, I1ILE8_BRADI, I1J1G9_BRADI
Mixed, incl. G0 and Early G1, and E2F Family: A0A0Q3EW40, LOC100844178, LOC100826444, A0A0Q3GPI5, LOC100828267, A0A0Q3GWY2, LOC100821858, LOC100823596, A0A0Q3KUQ8, LOC104583898, LOC100837384, LOC100823663, LOC100829559, LOC100834481, A0A2K2CG90, A0A2K2CIX4, LOC100829642, A0A2K2CKL8, A0A2K2CPN5, A0A2K2DC78, A0A2K2DE62, LOC100827656, A0A2K2DNM4, I1GZC3_BRADI, I1H364_BRADI, I1HHT8_BRADI, I1HNX2_BRADI, I1HPC3_BRADI, I1HQV4_BRADI, I1HWA9_BRADI, I1HZH6_BRADI, I1HZY6_BRADI, I1I4A4_BRADI, I1I6L5_BRADI, I1I925_BRADI, I1IA39_BRADI, I1ICN1_BRADI, I1IGP0_BRADI, I1IIE8_BRADI, I1ILE8_BRADI, I1J1G9_BRADI
Mixed, incl. G0 and Early G1, and E2F Family: A0A0Q3EW40, LOC100844178, LOC100826444, A0A0Q3GPI5, LOC100828267, LOC100821858, LOC100823596, LOC100837384, LOC100823663, LOC100829559, LOC100834481, A0A2K2CG90, A0A2K2CIX4, LOC100829642, A0A2K2CPN5, A0A2K2DE62, LOC100827656, A0A2K2DNM4, I1GZC3_BRADI, I1H364_BRADI, I1HHT8_BRADI, I1HNX2_BRADI, I1HPC3_BRADI, I1HQV4_BRADI, I1HWA9_BRADI, I1HZH6_BRADI, I1HZY6_BRADI, I1I4A4_BRADI, I1I6L5_BRADI, I1I925_BRADI, I1IA39_BRADI, I1ICN1_BRADI, I1IGP0_BRADI, I1IIE8_BRADI, I1ILE8_BRADI, I1J1G9_BRADI
G0 and Early G1, and E2F Family: A0A0Q3EW40, LOC100844178, LOC100826444, A0A0Q3GPI5, LOC100828267, LOC100821858, LOC100823596, LOC100837384, LOC100823663, LOC100829559, LOC100834481, A0A2K2CG90, LOC100829642, LOC100827656, A0A2K2DNM4, I1GZC3_BRADI, I1H364_BRADI, I1HHT8_BRADI, I1HPC3_BRADI, I1HQV4_BRADI, I1HWA9_BRADI, I1HZH6_BRADI, I1HZY6_BRADI, I1I4A4_BRADI, I1I6L5_BRADI, I1I925_BRADI, I1IA39_BRADI, I1ICN1_BRADI, I1IGP0_BRADI, I1ILE8_BRADI, I1J1G9_BRADI
G0 and Early G1, and E2F transcription factor CC-MB domain: A0A0Q3EW40, LOC100826444, LOC100821858, LOC100823596, LOC100837384, LOC100823663, LOC100829559, LOC100834481, A0A2K2CG90, LOC100829642, A0A2K2DNM4, I1H364_BRADI, I1HHT8_BRADI, I1HPC3_BRADI, I1HQV4_BRADI, I1HWA9_BRADI, I1HZH6_BRADI, I1I4A4_BRADI, I1I6L5_BRADI, I1I925_BRADI, I1IGP0_BRADI, I1ILE8_BRADI
G0 and Early G1, and E2F transcription factor CC-MB domain: A0A0Q3EW40, LOC100821858, LOC100823596, LOC100837384, LOC100829559, LOC100834481, A0A2K2CG90, LOC100829642, I1HPC3_BRADI, I1HQV4_BRADI, I1HWA9_BRADI, I1HZH6_BRADI, I1I4A4_BRADI, I1I6L5_BRADI, I1I925_BRADI, I1IGP0_BRADI, I1ILE8_BRADI
U2AF complex: I1H9Y8_BRADI, I1HGE5_BRADI, I1IK06_BRADI, I1IRB2_BRADI, I1ISV7_BRADI
E2F-DP heterodimerization region, and DIRP domain: A0A0Q3EW40, LOC100821858, LOC100823596, LOC100837384, LOC100829559, LOC100834481, A0A2K2CG90, I1HQV4_BRADI, I1HWA9_BRADI, I1I4A4_BRADI, I1I925_BRADI, I1ILE8_BRADI
E2F-DP heterodimerization region, and DIRP domain: LOC100837384, A0A2K2CG90, I1HQV4_BRADI, I1HWA9_BRADI, I1ILE8_BRADI
E2F-DP heterodimerization region, and DIRP domain: A0A0Q3EW40, LOC100821858, LOC100823596, LOC100834481, I1I925_BRADI
Mixed, incl. WD repeat-containing protein DCAF7-like, and GEX1/Brambleberry: LOC100844178, A0A0Q3GPI5, I1HZY6_BRADI, I1IA39_BRADI, I1ICN1_BRADI, I1J1G9_BRADI
Mixed, incl. Domain of unknown function DUF4219, and Amino acid/polyamine transporter 2: A0A0Q3E359, LOC100844199, A0A2K2DII7, I1GRM2_BRADI, I1H7C8_BRADI
Anthocyanin-containing compound biosynthetic process, and Flavonol metabolic process: A0A0Q3L3R0, I1GWG1_BRADI, I1GWG2_BRADI, I1H6A7_BRADI, I1HEV8_BRADI
